Organism: Candidatus Nitrosoglobus terrae. Proteins placed by automatic annotation (unreviewed entries).

Sub-pathway: UDP-alpha-D-glucuronate from UDP-alpha-D-glucose
Step 1 of 1: UDP-glucose 6-dehydrogenase (EC 1.1.1.22). Genes: TAO_1586 (A0A1Q2SPA3)
  UDP-alpha-D-glucose + 2 NAD(+) + H2O = UDP-alpha-D-glucuronate + 2 NADH + 3 H(+) [RHEA:23596]

Pathway: UDP-alpha-D-glucuronate biosynthesis (nucleotide-sugar biosynthesis) in Candidatus Nitrosoglobus terrae.
